A KEGG organism pathway
Organism: Phormidium sp. PBR-2020 (Prokaryotes > Bacteria > Cyanobacteriota > Phormidium)
The steps and any description are KEGG's general ones. This genome's genes are matched to them by orthology.

[Reactions]
* L-Tyrosine <=> 3-(4-Hydroxyphenyl)pyruvate. L-Tyrosine + 2-Oxoglutarate <=> 3-(4-Hydroxyphenyl)pyruvate + L-Glutamate (R00734, EC 2.6.1.1, 2.6.1.9). Catalysed by aspartate aminotransferase: JWS08_03920; histidinol-phosphate aminotransferase: hisC (JWS08_02005).
* 3-(4-Hydroxyphenyl)pyruvate => Homogentisate. 3-(4-Hydroxyphenyl)pyruvate + Oxygen <=> Homogentisate + CO2 (R02521, EC 1.13.11.27). Catalysed by 4-hydroxyphenylpyruvate dioxygenase: hppD (JWS08_11465).
* 3-(4-Hydroxyphenyl)pyruvate <=> 2-Hydroxy-3-(4-hydroxyphenyl)propenoate (R03342, EC 5.3.2.1). Catalysed by phenylpyruvate tautomerase: JWS08_16740.
* Succinate semialdehyde => Succinate. Succinate semialdehyde + NAD+ + H2O <=> Succinate + NADH + H+ (R00713, EC 1.2.1.16). Catalysed by succinate-semialdehyde dehydrogenase / glutarate-semialdehyde dehydrogenase: JWS08_07835.
* Succinate semialdehyde => Succinate. Succinate semialdehyde + NADP+ + H2O <=> Succinate + NADPH + H+ (R00714, EC 1.2.1.16, 1.2.1.79). Catalysed by succinate-semialdehyde dehydrogenase / glutarate-semialdehyde dehydrogenase: JWS08_07835.
* 3,4-Dihydroxyphenylethyleneglycol <=> 3,4-Dihydroxymandelaldehyde. 3,4-Dihydroxyphenylethyleneglycol + NAD+ <=> 3,4-Dihydroxymandelaldehyde + NADH + H+ (R04880, EC 1.1.1.1). Catalysed by S-(hydroxymethyl)glutathione dehydrogenase / alcohol dehydrogenase: JWS08_08980, JWS08_09750; acetaldehyde dehydrogenase / alcohol dehydrogenase: adhE (JWS08_19080).

The pathway described above: Tyrosine metabolism - Phormidium sp. PBR-2020
KEGG pathway phor00350
Class: Metabolism > Amino acid metabolism
